One subsystem of 16bestgem Ectocarpus crouaniorum 2c MALE, a genome-scale metabolic model of Ectocarpus crouaniorum: 3 reactions and 4 genes.

- D-myo-inositol (1,3,4)-trisphosphate + ATP -> H+ + D-myo-inositol (1,3,4,6)-tetrakisphosphate + ADP in the cytosol. ATP:1D-myo-inositol-1,3,4-trisphosphate 6-phosphotransferase, encoded by (E_crouaniorum_2c_M_contig35_10552_1) or (E_crouaniorum_2c_M_contig36_10886_1) or (E_crouaniorum_2c_M_contig38_11308_1).
- D-myo-inositol (1,3,4,6)-tetrakisphosphate + ATP -> H+ + D-myo-inositol 1,3,4,5,6-pentakisphosphate + ADP in the cytosol. ATP:1D-myo-inositol-1,3,4,6-tetrakisphosphate 5-phosphotransferase, encoded by E_crouaniorum_2c_M_contig6_15505_1.
- D-myo-inositol (3,4,5,6)-tetrakisphosphate + ATP <-> H+ + D-myo-inositol 1,3,4,5,6-pentakisphosphate + ADP in the cytosol. ATP:1D-myo-inositol-3,4,5,6-tetrakisphosphate 1-phosphotransferase, encoded by E_crouaniorum_2c_M_contig36_10886_1.

Subsystem: D-myo-inositol (3,4,5,6)-tetrakisphosphate biosynthesis